Glycerol degradation via glycerol kinase pathway in Limnohabitans planktonicus II-D5

Class: Polyol metabolism. Proteins placed by automatic annotation (unreviewed entries).

Sub-pathway: sn-glycerol 3-phosphate from glycerol
Step 1 of 1: glycerol kinase (EC 2.7.1.30). Genes: glpK (H663_018265, A0A2T7U965)
  glycerol + ATP = sn-glycerol 3-phosphate + ADP + H(+) [RHEA:21644]
